Osmoregulated periplasmic glucan (OPG) biosynthesis in Rhodopirellula europaea 6C

Class: Glycan metabolism. Proteins placed by automatic annotation (unreviewed entries).

Other members. Genes: RE6C_02220 (M2B4E4)
